Organism: Homo sapiens
Evidence: text mining, prediction, high-throughput screens or automatic expansion of pathway diagrams; not curated as such by hand

Text-mined or predicted regulation:
Transcription factors without a cited paper, each regulates transcription of [this gene product]: CTCF, EGR1, STAT1, ZNF263 [PAZAR, DoRothEA confidence D]

Target: MAS1
Identifier: P04201
Protein name: Proto-oncogene Mas